# RNA processing > organelle machinery > RNA modification > C-to-U RNA editing > PPR-type RNA editing factor activities > RNA editing factor (AEF1)

Organism: Trifolium pratense
Source: MapMan bin assignment (PLAZA 5.0)

Genes assigned to this bin (1):
- TPR.G33477

Identifier: 16.11.3.3.4.43
Parent bin: RNA processing > organelle machinery > RNA modification > C-to-U RNA editing > PPR-type RNA editing factor activities
